Organism: Friedmanniella luteola. Proteins placed by automatic annotation (unreviewed entries).

Other members. Genes: SAMN04488543_2316 (A0A1H1USL4)

Pathway: methylamine degradation (one-carbon metabolism) in Friedmanniella luteola.
